# Rheumatoid arthritis - Felis catus (domestic cat)
KEGG pathway fca05323
Organism: Felis catus (domestic cat) (Eukaryotes > Animals > Mammals > Carnivora)
Derived from the reference map by orthology, which does not show that the pathway is active here.
Class: Human Diseases > Immune disease

Rheumatoid arthritis (RA) is a chronic autoimmune joint disease where persistent inflammation affects bone remodeling leading to progressive bone destruction. In RA, abnormal activation of the immune system elevates pro-inflammatory cytokines and chemokines levels, which can promote synovial angiogenesis and leukocyte infiltration. The synovium forms a hyperplastic pannus with infiltrated macrophage-like and fibroblast-like synoviocytes and invades joints by secreting proteinases and inducing osteoclast differentiation.

Interactions and regulation (reference wiring, genes placed by orthology):
- CD80/CD86 activates CD28 and CTLA4.
- VEGFA activates FLT1.
- ANGPT1 binds TEK.
- DRA group (DRA, 101082653 [MHC2], 101082906 [MHC2], 101084108 [MHC2], 101084962 [MHC2], 101088734 [MHC2], 101090265 [MHC2], 101090518 [MHC2], 101090771 [MHC2], 101098301 [MHC2], FECA-DRB, 111556169 [MHC2], 111556173 [MHC2], 111556176 [MHC2], 111558969 [MHC2], 111558970 [MHC2], 111560440 [MHC2], 111560441 [MHC2], 111560443 [MHC2], 111560444 [MHC2], 111560445 [MHC2]) activates 111559549 [TRBV].
- ITGAL/ITGB2 binds ICAM1.
- TLR2/TLR4 indirectly activates JUN/FOS.
- TNFSF11 activates TNFRSF11A.

Genes:
- 101080443: procathepsin L-like [K01365; EC 3.4.22.15]
- 101082639: procathepsin L-like [K01365; EC 3.4.22.15]
- 101082891: cathepsin L1-like [K01365; EC 3.4.22.15]
- 101086605: procathepsin L [K01365; EC 3.4.22.15]
- 101087880: procathepsin L-like [K01365; EC 3.4.22.15]
- 101101202: LOW QUALITY PROTEIN: cathepsin L1-like [K01365; EC 3.4.22.15]
- 105259631: procathepsin L-like isoform X2 [K01365; EC 3.4.22.15]
- 111559122: LOW QUALITY PROTEIN: procathepsin L-like [K01365; EC 3.4.22.15]
- 111559123: procathepsin L-like [K01365; EC 3.4.22.15]
- 111559124: cathepsin L [K01365; EC 3.4.22.15]
- PDP (751112): procathepsin L isoform X1 [K01365; EC 3.4.22.15]
- CTSK (101093379): cathepsin K [K01371; EC 3.4.22.38]
- 101083957: interstitial collagenase-like [K01388; EC 3.4.24.7]
- MMP1 (101084217): interstitial collagenase [K01388; EC 3.4.24.7]
- 101081492: stromelysin-1 [K01394; EC 3.4.24.17]
- ATP6V1H (101095225): LOW QUALITY PROTEIN: V-type proton ATPase subunit H [K02144]
- ATP6V1A (101091723): V-type proton ATPase catalytic subunit A [K02145; EC 7.1.2.2]
- ATP6V0D2 (101095399): V-type proton ATPase subunit d 2 [K02146]
- ATP6V0D1 (101100610): V-type proton ATPase subunit d 1 [K02146]
- ATP6V1B2 (101092601): V-type proton ATPase subunit B, brain isoform [K02147]
- ATP6V1B1 (101098295): V-type proton ATPase subunit B, kidney isoform [K02147]
- ATP6V1C1 (101084001): V-type proton ATPase subunit C 1 [K02148]
- ATP6V1C2 (101086301): LOW QUALITY PROTEIN: V-type proton ATPase subunit C 2 [K02148]
- ATP6V1D (101091205): V-type proton ATPase subunit D isoform X1 [K02149]
- ATP6V1E1 (101081815): V-type proton ATPase subunit E 1 [K02150]
- ATP6V1E2 (101101208): V-type proton ATPase subunit E 2 [K02150]
- ATP6V1F (101081968): V-type proton ATPase subunit F [K02151]
- ATP6V1G2 (101084539): V-type proton ATPase subunit G 2 isoform X1 [K02152]
- ATP6V1G3 (101093576): V-type proton ATPase subunit G 3 [K02152]
- ATP6V1G1 (101098998): V-type proton ATPase subunit G 1 [K02152]
- ATP6V0E1 (101091676): V-type proton ATPase subunit e 1 [K02153]
- ATP6V0E2 (101093093): V-type proton ATPase subunit e 2 [K02153]
- TCIRG1 (101083709): V-type proton ATPase 116 kDa subunit a [K02154]
- ATP6V0A2 (101084995): V-type proton ATPase 116 kDa subunit a isoform X1 [K02154]
- ATP6V0A4 (101089593): V-type proton ATPase 116 kDa subunit a [K02154]
- ATP6V0A1 (101096367): V-type proton ATPase 116 kDa subunit a isoform X7 [K02154]
- ATP6V0C (101101434): V-type proton ATPase 16 kDa proteolipid subunit [K02155]
- TNF (493755): tumor necrosis factor precursor [K03156]
- LTB (101085208): lymphotoxin-beta isoform X1 [K03157]
- ATP6V0B (101084376): V-type proton ATPase 21 kDa proteolipid subunit isoform X1 [K03661]
- ATP6AP1 (101091770): V-type proton ATPase subunit S1 [K03662]
- FOS (493935): proto-oncogene c-Fos [K04379]
- IL1A (493944): interleukin-1 alpha precursor [K04383]
- JUN (101097261): transcription factor AP-1 [K04448]
- IL1B (768274): interleukin-1 beta precursor [K04519]
- IFNG (493965): interferon gamma precursor [K04687]
- FLT1 (101088292): vascular endothelial growth factor receptor 1 isoform X1 [K05096; EC 2.7.10.1]
- TEK (101091977): angiopoietin-1 receptor isoform X1 [K05121; EC 2.7.10.1]
- TNFRSF11A (101090651): tumor necrosis factor receptor superfamily member 11A [K05147]
- PTH (493684): parathyroid hormone [K05261]
- IL6 (493687): interleukin-6 precursor [K05405]
- 100302540: chemokine (C-C motif) ligand 3-like precursor [K05408]
- 101081091: C-C motif chemokine 3-like [K05408]
- CD80 (493786): T-lymphocyte activation antigen CD80 [K05412]
- CD86 (493704): T-lymphocyte activation antigen CD86 precursor [K05413]
- IL11 (101085086): interleukin-11 isoform X2 [K05417]
- IL23A (654423): interleukin-23 subunit alpha [K05426]
- CSF2 (101094153): granulocyte-macrophage colony-stimulating factor precursor [K05427]
- IL15 (493682): interleukin-15 precursor [K05433]
- VEGFA (493845): vascular endothelial growth factor A precursor [K05448]
- CSF1 (101091467): macrophage colony-stimulating factor 1 isoform X1 [K05453]
- ANGPT1 (101087130): angiopoietin-1 isoform X1 [K05465]
- TNFSF11 (724036): tumor necrosis factor ligand superfamily member 11 [K05473]
- TNFSF13 (100328582): tumor necrosis factor ligand superfamily member 13 [K05475]
- TNFSF13B (101088640): tumor necrosis factor ligand superfamily member 13B [K05476]
- IL18 (493688): interleukin-18 [K05482]
- IL17A (101095339): interleukin-17A [K05489]
- 102901432: growth-regulated protein homolog gamma-like [K05505]
- 111560177: growth-regulated protein homolog gamma-like [K05505]
- 111560178: C-X-C motif chemokine 1/2/3 [K05505]
- CXCL6 (101094593): C-X-C motif chemokine 6 [K05506]
- ITGAL (101085940): integrin alpha-L isoform X1 [K05718]
- ITGB2 (101087258): integrin beta-2 [K06464]
- CD28 (493802): T-cell-specific surface glycoprotein CD28 precursor [K06470]
- ICAM1 (101089421): intercellular adhesion molecule 1 isoform X1 [K06490]
- CTLA4 (493743): cytotoxic T-lymphocyte protein 4 [K06538]
- DRA (100169654): MHC class II antigen DRA precursor [K06752]
- 101082653: DLA class II histocompatibility antigen, DR-1 beta chain [K06752]
- 101082906: HLA class II histocompatibility antigen, DO beta chain isoform X2 [K06752]
- 101084108: HLA class II histocompatibility antigen, DM alpha chain [K06752]
- 101084962: HLA class II histocompatibility antigen, DP beta 1 chain [K06752]
- 101088734: MHC class II antigen [K06752]
- DRA (101088996): HLA class II histocompatibility antigen, DR alpha chain-like precursor [K06752]
- 101090265: HLA class II histocompatibility antigen, DM beta chain isoform X1 [K06752]
- 101090518: MHC class II antigen [K06752]
- 101090771: MHC class II antigen [K06752]
- 101098301: MHC class II antigen [K06752]
- FECA-DRB (102899262): DLA class II histocompatibility antigen, DR-1 beta chain-like [K06752]
- 111556169: MHC class II antigen [K06752]
- 111556173: MHC class II antigen [K06752]
- 111556176: MHC class II antigen [K06752]
- 111558969: MHC class II antigen [K06752]
- 111558970: HLA class II histocompatibility antigen, DR alpha chain-like [K06752]
- 111560440: DLA class II histocompatibility antigen, DR-1 beta chain-like [K06752]
- 111560441: MHC class II antigen [K06752]
- 111560443: MHC class II antigen [K06752]
- 111560444: HLA class II histocompatibility antigen, DO alpha chain-like [K06752]
- 111560445: LOW QUALITY PROTEIN: HLA class II histocompatibility antigen, DP alpha 1 chain-like [K06752]
- 101093854: interleukin-8-like [K10030]
- CXCL8 (493836): interleukin-8 precursor [K10030]
- CXCL12 (493806): stromal cell-derived factor 1 precursor [K10031]
- TLR2 (493797): toll-like receptor 2 [K10159]
- TLR4 (493698): toll-like receptor 4 precursor [K10160]
- 111559549: uncharacterized protein LOC111559549 [K10785]
- CCL5 (493689): C-C motif chemokine 5 precursor [K12499]
- TGFB1 (768263): transforming growth factor beta-1 isoform X2 [K13375]
- TGFB2 (101093414): transforming growth factor beta-2 isoform X2 [K13376]
- TGFB3 (101098469): transforming growth factor beta-3 isoform X1 [K13377]
- ACP5 (101100541): tartrate-resistant acid phosphatase type 5 [K14379; EC 3.1.3.2]
- MCP-1 (100127112): C-C motif chemokine 2 [K14624]
- CCL20 (101089032): C-C motif chemokine 20 isoform X1 [K14625]
